CTP biosynthesis via de novo pathway in Sphingorhabdus pulchriflava

Class: Pyrimidine metabolism. Proteins placed by automatic annotation (unreviewed entries).

Sub-pathway: UDP from UMP (UMPK route)
Step 1 of 1: UMP kinase (EC 2.7.4.22). Genes: pyrH (DXH95_06975, A0A371BHQ8)
  UMP + ATP = UDP + ADP [RHEA:24400]

Sub-pathway: CTP from UDP
Step 2 of 2: CTP synthase (glutamine hydrolyzing) (EC 6.3.4.2). Genes: pyrG (DXH95_05865, A0A371BH82)
  UTP + L-glutamine + ATP + H2O = CTP + L-glutamate + ADP + phosphate + 2 H(+) [RHEA:26426]
  UTP + NH4(+) + ATP = CTP + ADP + phosphate + 2 H(+) [RHEA:16597]
  L-glutamine + H2O = L-glutamate + NH4(+) [RHEA:15889]
